Fatty acid beta-oxidation in Pseudohalioglobus sediminis

Class: Lipid metabolism. Proteins placed by automatic annotation (unreviewed entries).

Member: 3-hydroxyacyl-CoA dehydrogenase (EC 1.1.1.35). Genes: fadB (F0M18_18830, A0A5B0WNJ0), F0M18_13975 (A0A5B0WT28), F0M18_16280 (A0A5B0WTM0)
  a (3S)-3-hydroxyacyl-CoA + NAD(+) = a 3-oxoacyl-CoA + NADH + H(+) [RHEA:22432]
Other members. Genes: F0M18_05185 (A0A5B0X3W4), F0M18_01545 (A0A5B0X463)
